Chlorella Ohadii GEM (fayazsoleymani/c_ohadii_GEM): L-proline biosynthesis I (from L-glutamate)
Organism: Chlorella ohadii
3 reactions and 4 genes.
The model file names no subsystems; reactions are grouped by the subsystem or pathway that their identifiers have in BiGG, VMH, KEGG or MetaCyc, so a group may be only a fragment of its pathway.

1. pyrroline-5-carboxylate reductase;PCA reductase, EC 1.5.1.2
   (S)-1-pyrroline-5-carboxylate + NADH-P-OR-NOP + 2 H+ → NAD-P-OR-NOP + L-proline  (cytoplasm)
   Genes: KAI7838954.1 and KAI7843958.1

2. glutamate 5-kinase;gamma-glutamyl kinase, EC 2.7.2.11
   ATP + L-glutamate → gamma-L-glutamyl 5-phosphate + ADP  (cytoplasm)
   Genes: KAI7837257.1 and KAI7845040.1

3. glutamate-5-semialdehyde dehydrogenase;gamma-glutamyl phosphate reductase, EC 1.2.1.41
   gamma-L-glutamyl 5-phosphate [cytoplasm] + NADPH [cytoplasm] + H+ [cytoplasm] + 1.34605e-05 prot_KAI7837147.1 [0] → L-glutamate-5-semialdehyde [cytoplasm] + NADP+ [cytoplasm] + phosphate [cytoplasm]
   Genes: KAI7837257.1